MapMan bin: RNA biosynthesis > RNA polymerase II-dependent transcription > transcription co-activation > MEDIATOR complex > other components > component MED34
Species: Arabidopsis thaliana
Database: MapMan bin assignment (PLAZA 5.0)
Identifier: 15.3.4.4.5.3
Parent bin: RNA biosynthesis > RNA polymerase II-dependent transcription > transcription co-activation > MEDIATOR complex > other components

Genes assigned to this bin (1):
- RECQL2 (RECQ helicase L2)
